Organism: Erigeron canadensis
Source: MapMan bin assignment (PLAZA 5.0)

Genes assigned to this bin (3):
- ECA238G2273
- ECA240G0735
- ECA246G2463

MapMan bin: RNA processing > RNA surveillance > non-canonical RNA decapping and decay > exoribonuclease (RAT1/XRN2)
Identifier: 16.4.3.2
Parent bin: RNA processing > RNA surveillance > non-canonical RNA decapping and decay
